EMBL GEMs Acetobacter aceti TMW2 1153: Murein Recycling
Organism: Acetobacter aceti TMW2 1153
14 reactions and 8 genes.
The model file names no subsystems; reactions are grouped by the subsystem or pathway that their identifiers have in BiGG, VMH, KEGG or MetaCyc, so a group may be only a fragment of its pathway.

1. Murein D,D-endopeptidase (murein4px4px4p) (periplasm)
   H2O + Three disacharide linked murein units (tetrapeptide crosslinked tetrapeptide (A2pm->D-ala) & tetrapeptide corsslinked tetrapeptide (A2pm->D-ala)) (middle of chain) → Three disacharide linked murein units (tetrapeptide crosslinked tetrapeptide (A2pm->D-ala), one uncrosslinked tetrapaptide) (middle of chain)  (periplasm)

2. Murein lytic transglycosylase (murein4px4p4p) (periplasm)
   Three disacharide linked murein units (tetrapeptide crosslinked tetrapeptide (A2pm->D-ala), one uncrosslinked tetrapaptide) (middle of chain) → N-Acetyl-D-glucosamine(anhydrous)N-Acetylmuramyl-tetrapeptide + Two disacharide linked murein units, tetrapeptide corsslinked tetrapeptide (A2pm->D-ala) (middle of chain)  (periplasm)
   Genes: WP_077811758.1 or WP_077812604.1 or WP_077812817.1 or WP_077814442.1

3. N-Acetyl-D-glucosamine(anhydrous)N-Acetylmuramyl-tetrapeptide amidase (periplasm)
   N-Acetyl-D-glucosamine(anhydrous)N-Acetylmuramyl-tetrapeptide + H2O → L-alanine-D-glutamate-meso-2,6-diaminoheptanedioate-D-alanine + N-Acetyl-D-glucosamine(anhydrous)N-Acetylmuramic acid  (periplasm)
   Genes: WP_077814265.1

4. Tetrapeptide L,D-carboxypeptidase (periplasm)
   L-alanine-D-glutamate-meso-2,6-diaminoheptanedioate-D-alanine + H2O → L-alanine-D-glutamate-meso-2,6-diaminoheptanedioate + D-Alanine  (periplasm)

5. GlcNAc-anhMurNAc transport in via proton symport (periplasm)
   N-Acetyl-D-glucosamine(anhydrous)N-Acetylmuramic acid [periplasm] + H+ [periplasm] → N-Acetyl-D-glucosamine(anhydrous)N-Acetylmuramic acid [cytosol] + H+ [cytosol]

6. N-Acetyl-D-glucosamine(anhydrous)N-Acetylmuramyl beta -1,4-N-acetylglucosaminidase
   N-Acetyl-D-glucosamine(anhydrous)N-Acetylmuramic acid + H2O → N-Acetyl-D-glucosamine + 1,6-anhydrous-N-Acetylmuramate  (cytosol)

7. N-acetylglucosamine kinase, EC 2.7.1.59
   N-Acetyl-D-glucosamine + ATP → N-Acetyl-D-glucosamine 6-phosphate + ADP + H+  (cytosol)

8. 1,6-anhydrous-N-Acetylmuramate kinase
   1,6-anhydrous-N-Acetylmuramate + ATP + H2O → N-acetylmuramate 6-phosphate + ADP + H+  (cytosol)
   Genes: WP_077812256.1

9. Murein D,D-endopeptidase (murein4px4p) (periplasm)
   H2O + Two disacharide linked murein units, tetrapeptide corsslinked tetrapeptide (A2pm->D-ala) (middle of chain) → Two linked disacharide tetrapeptide murein units (uncrosslinked, middle of chain)  (periplasm)

10. Murein lytic transglycosylase (murein4p4p) (periplasm)
   Two linked disacharide tetrapeptide murein units (uncrosslinked, middle of chain) → 2 N-Acetyl-D-glucosamine(anhydrous)N-Acetylmuramyl-tetrapeptide  (periplasm)
   Genes: WP_077811758.1 or WP_077812604.1 or WP_077812817.1 or WP_077814442.1

11. Murein L,D-endopeptidase (murein5px3p) (periplasm)
   H2O + Two disacharide linked murein units, pentapeptide corsslinked tripeptide (A2pm->A2pm) (middle of chain) → Two linked disacharide pentapeptide and tripeptide murein units (uncrosslinked, middle of chain)  (periplasm)
   Genes: WP_077813049.1 or WP_077813431.1

12. Murein lytic transglycosylase (murein4p3p) (periplasm)
   Two linked disacharide tetrapeptide and tripeptide murein units (uncrosslinked, middle of chain) → N-Acetyl-D-glucosamine(anhydrous)N-Acetylmuramyl-tripeptide + N-Acetyl-D-glucosamine(anhydrous)N-Acetylmuramyl-tetrapeptide  (periplasm)
   Genes: WP_077811758.1 or WP_077812604.1 or WP_077812817.1 or WP_077814442.1

13. N-Acetyl-D-glucosamine(anhydrous)N-Acetylmuramyl-tripeptide amidase (periplasm)
   N-Acetyl-D-glucosamine(anhydrous)N-Acetylmuramyl-tripeptide + H2O → L-alanine-D-glutamate-meso-2,6-diaminoheptanedioate + N-Acetyl-D-glucosamine(anhydrous)N-Acetylmuramic acid  (periplasm)
   Genes: WP_077814265.1

14. Murein lytic transglycosylase (murein3p3p) (periplasm)
   Two linked disacharide tripeptide murein units (uncrosslinked, middle of chain) → 2 N-Acetyl-D-glucosamine(anhydrous)N-Acetylmuramyl-tripeptide  (periplasm)
   Genes: WP_077811758.1 or WP_077812604.1 or WP_077812817.1 or WP_077814442.1

Genes: WP_077814265.1, WP_077812256.1, WP_077813049.1, WP_077813431.1, WP_077811758.1, WP_077812604.1, WP_077812817.1, WP_077814442.1